L-arginine biosynthesis in Smittium simulii

Class: Amino-acid biosynthesis. Proteins placed by automatic annotation (unreviewed entries).

Sub-pathway: N(2)-acetyl-L-ornithine from L-glutamate
Step 1 of 4: amino-acid N-acetyltransferase (EC 2.3.1.1). Genes: BB561_005877 (A0A2T9Y7W5)
  L-glutamate + acetyl-CoA = N-acetyl-L-glutamate + CoA + H(+) [RHEA:24292]
Step 2 of 4: acetylglutamate kinase (EC 2.7.2.8). Genes: BB561_004386 (A0A2T9YGG4)
  N-acetyl-L-glutamate + ATP = N-acetyl-L-glutamyl 5-phosphate + ADP [RHEA:14629]

Not placed at a step:
Other members. Genes: BB561_004385 (A0A2T9YGI7), BB561_002557 (A0A2T9YQ50)
